# Penicillin and cephalosporin biosynthesis - Nocardiopsis exhalans
KEGG pathway nex00311
Organism: Nocardiopsis exhalans (Prokaryotes > Bacteria > Actinomycetota > Nocardiopsis)
The steps and any description are KEGG's general ones. This genome's genes are matched to them by orthology.
Class: Metabolism > Biosynthesis of other secondary metabolites

Reactions
* Penicillin => 6-Aminopenicillanate. Penicillin + H2O <=> Carboxylate + 6-Aminopenicillanate (R02170, EC 3.5.1.11). Catalysed by penicillin G amidase: NE857_30945.

Other genes on the map
* bla (NE857_11875): class
* NE857_11885: class
